L-isoleucine biosynthesis in Lophiostoma macrostomum CBS 122681

Class: Amino-acid biosynthesis. Proteins placed by automatic annotation (unreviewed entries).

Sub-pathway: 2-oxobutanoate from L-threonine
Step 1 of 1: threonine ammonia-lyase (EC 4.3.1.19). Genes: K491DRAFT_624569 (A0A6A6TIS2)
  L-threonine = 2-oxobutanoate + NH4(+) [RHEA:22108]

Sub-pathway: L-isoleucine from 2-oxobutanoate
Step 1 of 4: acetolactate synthase (EC 2.2.1.6). Genes: K491DRAFT_765529 (A0A6A6TPP4)
  2 pyruvate + H(+) = (2S)-2-acetolactate + CO2 [RHEA:25249]
Step 2 of 4: ketol-acid reductoisomerase (NADP(+)) (EC 1.1.1.86); ketol-acid reductoisomerase [NAD(P)(+)] (EC 1.1.1.383). Genes: K491DRAFT_784563 (A0A6A6SM53)
  (2R)-2,3-dihydroxy-3-methylbutanoate + NADP(+) = (2S)-2-acetolactate + NADPH + H(+) [RHEA:22068]
  (2R,3R)-2,3-dihydroxy-3-methylpentanoate + NADP(+) = (S)-2-ethyl-2-hydroxy-3-oxobutanoate + NADPH + H(+) [RHEA:13493]
Step 3 of 4: dihydroxy-acid dehydratase (EC 4.2.1.9). Genes: K491DRAFT_782866 (A0A6A6SQH4), K491DRAFT_693257 (A0A6A6T6P1)
  (2R)-2,3-dihydroxy-3-methylbutanoate = 3-methyl-2-oxobutanoate + H2O [RHEA:24809]
  (2R,3R)-2,3-dihydroxy-3-methylpentanoate = (S)-3-methyl-2-oxopentanoate + H2O [RHEA:27694]

Not placed at a step:
Other members. Genes: K491DRAFT_602999 (A0A6A6T4D1)
